MapMan bin: RNA processing > pre-mRNA splicing > spliceosome-associated non-snRNP factor activities > splicing factor (SCL28/30/33)
Species: Oryza brachyantha
Database: MapMan bin assignment (PLAZA 5.0)
Identifier: 16.2.6.2
Parent bin: RNA processing > pre-mRNA splicing > spliceosome-associated non-snRNP factor activities

Genes assigned to this bin (5):
LOC102700444, OB03G27750, LOC102703105, LOC102706239, LOC102712049
